Organism: Calamus simplicifolius
Source: MapMan bin assignment (PLAZA 5.0)

O-acetyltransferase (1):
CALSI_Maker00016558

O-acetyltransferase (2):
CALSI_Maker00024733 CALSI_Maker00033908

1,2-alpha-fucosidase (2):
CALSI_Maker00025128, CALSI_Maker00025130

1,6-alpha-xylosidase (2):
CALSI_Maker00006899, CALSI_Maker00008452

Endotransglucosylase/hydrolase (4):
CALSI_Maker00033671, CALSI_Maker00010999, CALSI_Maker00021984, CALSI_Maker00042868

Alpha-L-fucosidase (3):
CALSI_Maker00000411, CALSI_Maker00001188, CALSI_Maker00044349

MapMan bin: Cell wall organisation > hemicellulose > xyloglucan > modification and degradation
Identifier: 21.2.1.2
Parent bin: Cell wall organisation > hemicellulose > xyloglucan
Child terms with annotated genes: Cell wall organisation > hemicellulose > xyloglucan > modification and degradation > xyloglucan O-acetyltransferase (AXY9) (1); Cell wall organisation > hemicellulose > xyloglucan > modification and degradation > xyloglucan O-acetyltransferase (AXY4) (2); Cell wall organisation > hemicellulose > xyloglucan > modification and degradation > 1,2-alpha-fucosidase (2); Cell wall organisation > hemicellulose > xyloglucan > modification and degradation > 1,6-alpha-xylosidase (2); Cell wall organisation > hemicellulose > xyloglucan > modification and degradation > xyloglucan endotransglucosylase/hydrolase (4); Cell wall organisation > hemicellulose > xyloglucan > modification and degradation > alpha-L-fucosidase (FXG) (3)
